Organism: Phaetusa simplex. Proteins placed by automatic annotation (unreviewed entries).

Sub-pathway: 5-amino-1-(5-phospho-D-ribosyl)imidazole from N(2)-formyl-N(1)-(5-phospho-D-ribosyl)glycinamide
Step 2 of 2: phosphoribosylformylglycinamidine cyclo-ligase (EC 6.3.3.1); phosphoribosylamine--glycine ligase (EC 6.3.4.13); phosphoribosylglycinamide formyltransferase 1 (EC 2.1.2.2). Genes: Gart (PHASIM_R07753, A0A7L4AWG1)
  2-formamido-N(1)-(5-O-phospho-beta-D-ribosyl)acetamidine + ATP = 5-amino-1-(5-phospho-beta-D-ribosyl)imidazole + ADP + phosphate + H(+) [RHEA:23032]
  5-phospho-beta-D-ribosylamine + glycine + ATP = N(1)-(5-phospho-beta-D-ribosyl)glycinamide + ADP + phosphate + H(+) [RHEA:17453]
  N(1)-(5-phospho-beta-D-ribosyl)glycinamide + (6R)-10-formyltetrahydrofolate = N(2)-formyl-N(1)-(5-phospho-beta-D-ribosyl)glycinamide + (6S)-5,6,7,8-tetrahydrofolate + H(+) [RHEA:15053]

Sub-pathway: 5-amino-1-(5-phospho-D-ribosyl)imidazole-4-carboxamide from 5-amino-1-(5-phospho-D-ribosyl)imidazole-4-carboxylate
Step 2 of 2: adenylosuccinate lyase (EC 4.3.2.2). Genes: Adsl (PHASIM_R04413, A0A7L4AR97)
  N(6)-(1,2-dicarboxyethyl)-AMP = fumarate + AMP [RHEA:16853]
  (2S)-2-[5-amino-1-(5-phospho-beta-D-ribosyl)imidazole-4-carboxamido]succinate = 5-amino-1-(5-phospho-beta-D-ribosyl)imidazole-4-carboxamide + fumarate [RHEA:23920]

Sub-pathway: IMP from 5-formamido-1-(5-phospho-D-ribosyl)imidazole-4-carboxamide
Step 1 of 1: IMP cyclohydrolase (EC 3.5.4.10); phosphoribosylaminoimidazolecarboxamide formyltransferase (EC 2.1.2.3). Genes: Atic (PHASIM_R08442, A0A7L4B6Q8)
  IMP + H2O = 5-formamido-1-(5-phospho-D-ribosyl)imidazole-4-carboxamide [RHEA:18445]
  (6R)-10-formyltetrahydrofolate + 5-amino-1-(5-phospho-beta-D-ribosyl)imidazole-4-carboxamide = 5-formamido-1-(5-phospho-D-ribosyl)imidazole-4-carboxamide + (6S)-5,6,7,8-tetrahydrofolate [RHEA:22192]
  10-formyldihydrofolate + 5-amino-1-(5-phospho-beta-D-ribosyl)imidazole-4-carboxamide = 5-formamido-1-(5-phospho-D-ribosyl)imidazole-4-carboxamide + 7,8-dihydrofolate [RHEA:59144]

Sub-pathway: N(1)-(5-phospho-D-ribosyl)glycinamide from 5-phospho-alpha-D-ribose 1-diphosphate
Step 1 of 2: amidophosphoribosyltransferase (EC 2.4.2.14). Genes: Ppat (PHASIM_R06361, A0A7L4B0K5)
  5-phospho-beta-D-ribosylamine + L-glutamate + diphosphate = 5-phospho-alpha-D-ribose 1-diphosphate + L-glutamine + H2O [RHEA:14905]

Pathway: IMP biosynthesis via de novo pathway (purine metabolism) in Phaetusa simplex.
